Butanoate metabolism in Mycobacterium longobardum DSM 45394
Subsystem of EMBL GEMs Mycobacterium longobardum DSM 45394, a genome-scale metabolic model of Mycobacterium longobardum DSM 45394. It holds 3 reactions and 4 genes.
The model file names no subsystems; reactions are grouped by the subsystem or pathway that their identifiers have in BiGG, VMH, KEGG or MetaCyc, so a group may be only a fragment of its pathway.

- NAD+ + R Acetoin -> H+ + NADH + Diacetyl in the cytosol. Acetoin dehydrogenase (EC 1.1.1.303), encoded by WP_085265581.1.
- NADP+ + R Acetoin -> H+ + NADPH + Diacetyl in the cytosol. Acetoin dehydrogenase, encoded by WP_085265581.1.
- CO2 + H2O <-> H+ + Bicarbonate in the cytosol. HCO3 equilibration reaction (EC 4.2.1.1), encoded by WP_085266005.1 or WP_085266511.1 or WP_085266965.1 (can also be spontaneous).